A KEGG organism pathway
Organism: Flavobacterium cerinum (Prokaryotes > Bacteria > Bacteroidota > Flavobacterium)
Genes are placed on KEGG's reference pathway by orthology. The organism may not use every step.

## Reactions
L-Selenocysteine => L-Alanine + Hydrogen selenide. L-Selenocysteine + Reduced acceptor <=> Hydrogen selenide + L-Alanine + Acceptor (R03599, EC 4.4.1.16). Catalysed by cysteine desulfurase / selenocysteine lyase: NOX80_03895.
Selenate => Adenylyl selenate. ATP + Selenate <=> Diphosphate + Adenylyl selenate (R04929, EC 2.7.7.4). Catalysed by sulfate adenylyltransferase subunit 1: NOX80_11420; sulfate adenylyltransferase subunit 2: NOX80_11415.
Se-Methyl-L-selenocysteine => Methaneselenol. Se-Methyl-L-selenocysteine + H2O <=> Pyruvate + Ammonia + Methaneselenol (R09366, EC 4.4.1.1). Catalysed by cystathionine gamma-lyase: NOX80_04135.
Selenohomocysteine => L-Selenomethionine. Selenohomocysteine + 5-Methyltetrahydropteroyltri-L-glutamate <=> L-Selenomethionine + Tetrahydropteroyltri-L-glutamate (R09365, EC 2.1.1.13). Catalysed by 5-methyltetrahydrofolate--homocysteine methyltransferase: NOX80_06360, metH (NOX80_06365).
L-Selenomethionine => Methaneselenol. L-Selenomethionine + H2O <=> Methaneselenol + Ammonia + 2-Oxobutanoate (R04770, EC 4.4.1.1, 4.4.1.11). Catalysed by cystathionine gamma-lyase: NOX80_04135; methionine-gamma-lyase: NOX80_12450.
L-Selenomethionine => Selenomethionyl-tRNA(Met). ATP + L-Selenomethionine + tRNA(Met) <=> AMP + Diphosphate + Selenomethionyl-tRNA(Met) (R04773, EC 6.1.1.10). Catalysed by methionyl-tRNA synthetase: metG (NOX80_02750).
Selenite => Hydrogen selenide. Hydrogen selenide + 3 NADP+ + 3 H2O <=> Selenite + 3 NADPH + 5 H+ (R03596, EC 1.8.1.9). Catalysed by thioredoxin reductase (NADPH): NOX80_01610, trxB (NOX80_08230).
Methylselenic acid => Methaneselenol. 2 NADPH + 2 H+ + Methylselenic acid <=> 2 NADP+ + 2 H2O + Methaneselenol (R09372, EC 1.8.1.9). Catalysed by thioredoxin reductase (NADPH): NOX80_01610, trxB.

This pathway is Selenocompound metabolism - Flavobacterium cerinum.
KEGG pathway fcu00450
Class: Metabolism > Metabolism of other amino acids
